A KEGG organism pathway
Organism: Sorangium sp. So ce836 (Prokaryotes > Bacteria > Myxococcota > Sorangium)
The steps and any description are KEGG's general ones. This genome's genes are matched to them by orthology.
Only part of this genome's gene assignments is listed here.

## Reactions
L-Tyrosine <=> 3-(4-Hydroxyphenyl)pyruvate. L-Tyrosine + 2-Oxoglutarate <=> 3-(4-Hydroxyphenyl)pyruvate + L-Glutamate (R00734, EC 2.6.1.1, 2.6.1.9). Catalysed by aspartate aminotransferase: aspC_3 (NQZ70_03836), aatB (NQZ70_05779); histidinol-phosphate aminotransferase: hisC2 (NQZ70_05411), hisC_1 (NQZ70_10297), hisC_2 (NQZ70_10338).

The pathway described above: Novobiocin biosynthesis - Sorangium sp. So ce836
KEGG pathway sorg00401
Class: Metabolism > Biosynthesis of other secondary metabolites
